Choline degradation in Anaerococcus porci

Class: Amine and polyamine metabolism. Proteins placed by automatic annotation (unreviewed entries).

Member: choline trimethylamine-lyase (EC 4.3.99.4). Genes: cutC (FYJ26_04405, A0A6N7VE05)
  choline = trimethylamine + acetaldehyde [RHEA:35095]
Member. Genes: cutD (FYJ26_04410, A0A6N7VS08)
  glycyl-[protein] + reduced [flavodoxin] + S-adenosyl-L-methionine = glycin-2-yl radical-[protein] + semiquinone [flavodoxin] + 5'-deoxyadenosine + L-methionine + H(+) [RHEA:61976]
